methyl indole-3-acetate interconversion

Organism: Eucalyptus grandis
Source: EgrandisCyc enzyme list, placed on PMN pathways by enzyme name (computationally predicted pathway/genome database)

Reactions in order:
1. S-adenosyl-L-methionine + (indol-3-yl)acetate => methyl (indol-3-yl)acetate + S-adenosyl-L-homocysteine (EC 2.1.1.278; RXN-9825)
   enzyme: indole-3-acetate carboxyl methyltransferase, encoded by Eucgr.F00649
   follows step 2
2. methyl (indol-3-yl)acetate + H2O => H+ + (indol-3-yl)acetate + methanol (EC 3.1.1.1; RXN-10711)
   no enzyme is linked to this step in the database

Genes (1): Eucgr.F00649

Identifier: PWY-6303
Synonyms: MeIAA interconversion; Methyl IAA biosynthesis
Pathway class: Auxin Biosynthesis; Metabolite Interconversion
Linked pathways: (indol-3-yl)acetate -> indole-3-acetate biosynthesis II
Evidence in the reference record: experimental
References: PMID 16169896, 18467465

Summary (from the reference record of this pathway):
Indole-3-acetic acid (IAA) is an abundant form of the potent phytohormone auxin. It affects many aspects of plant growth and development and also participates in responses to biotic and abiotic stimuli [PMID 15749753, 18541211]. IAA can be conjugated to a number of small molecules, including sugars and amino acids and it can be modified with additional functional groups, including a methyl group. All of these additions, including methylation, can affect the biological activity and biochemical properties of this important hormone [PMID 15749753]. The biological relevance of methyl IAA (MeIAA) is still under investigation. The addition of a methyl group to IAA converts it from an acid to a nonpolar compound and should enable it to cross membranes more easily. [PMID 18467465]. Some experiments suggest that MeIAA is an inactive form of IAA [PMID 18467465]. On the other hand, several studies have shown that the exogenous application of MeIAA can cause auxin-like phenotypic changes in plants, and, in some cases, the phenotypes are even stronger than when IAA is applied directly [PMID 16169896, 17926040]. Therefore, if MeIAA is inactive, this suggests that plants must have adequate levels of MeIAA methylesterase activity to convert exogenously applied MeIAA to IAA. Endogenous MeIAA, like methyl salicylate [PMID 17916738], may be a transport form of the hormone that is moved from its site of production to a site of auxin activity and then transformed into active IAA by methylesterases [PMID 18467465]. MeIAA is difficult to detect in plants [PMID 16169896, 18467465], and this compound only accumulates at very low levels in Arabidopsis [PMID 18367217] however it has been observed in a number of plant species (catalogued in KNApSAcK). In addition, the phenotypic effects caused by changes the levels of IAMT or MES activity in plants argue that this pathway is important for normal plant growth and development [PMID 16169896, 18467465]. Additional work will be needed to clarify the biological role of MeIAA and to identify the taxonomic distribution of this pathway that can reversibly methylate an important regulator of plant growth, development, and environmental response. Please note: Neither MeIAA nor MeIAA methylesterase activity have been experimentally verified in Populus trichocarpa or Picea glauca even though both have active IAA methyltransferases [PMID 17499822, 19369216]. However, it seems likely that the back reaction occurs. Notably, Populus trichocarpa and other Picea species do have predicted proteins with high similarity to the MeIAA methylesterase from Arabidopsis.
